Lysine biosynthesis - Arsenophonus apicola ArsBeeUS
KEGG pathway aet00300
Organism: Arsenophonus apicola ArsBeeUS (Prokaryotes > Bacteria > Enterobacteria > Arsenophonus)
The steps and any description are KEGG's general ones. This genome's genes are matched to them by orthology.
Only part of this genome's gene assignments is listed here.
Class: Metabolism > Amino acid metabolism

## Lysine biosynthesis, succinyl-DAP pathway, aspartate => lysine (module M00016, partly present)
1. L-Aspartate => 4-Phospho-L-aspartate. ATP + L-Aspartate <=> ADP + 4-Phospho-L-aspartate (R00480, EC 2.7.2.4). Catalysed by aspartate kinase: lysC (LDL57_14315); bifunctional aspartokinase / homoserine dehydrogenase 1: thrA (LDL57_12995); bifunctional aspartokinase / homoserine dehydrogenase 2: LDL57_15190.
2. 4-Phospho-L-aspartate => L-Aspartate 4-semialdehyde. L-Aspartate 4-semialdehyde + Orthophosphate + NADP+ <=> 4-Phospho-L-aspartate + NADPH + H+ (R02291, EC 1.2.1.11). Catalysed by aspartate-semialdehyde dehydrogenase: asd (LDL57_00025).
3. L-Aspartate 4-semialdehyde => (2S,4S)-4-Hydroxy-2,3,4,5-tetrahydrodipicolinate. L-Aspartate 4-semialdehyde + Pyruvate <=> (2S,4S)-4-Hydroxy-2,3,4,5-tetrahydrodipicolinate + H2O (R10147, EC 4.3.3.7). Catalysed by 4-hydroxy-tetrahydrodipicolinate synthase: dapA (LDL57_07180).
4. (2S,4S)-4-Hydroxy-2,3,4,5-tetrahydrodipicolinate => 2,3,4,5-Tetrahydrodipicolinate. 2,3,4,5-Tetrahydrodipicolinate + NAD+ + H2O <=> (2S,4S)-4-Hydroxy-2,3,4,5-tetrahydrodipicolinate + NADH + H+ (R04198, EC 1.17.1.8). Catalysed by 4-hydroxy-tetrahydrodipicolinate reductase: dapB (LDL57_12885). Alternatively: 2,3,4,5-Tetrahydrodipicolinate + NADP+ + H2O <=> (2S,4S)-4-Hydroxy-2,3,4,5-tetrahydrodipicolinate + NADPH + H+ (R04199, EC 1.17.1.8). Catalysed by 4-hydroxy-tetrahydrodipicolinate reductase: dapB.
5. 2,3,4,5-Tetrahydrodipicolinate => N-Succinyl-2-L-amino-6-oxoheptanedioate. Succinyl-CoA + 2,3,4,5-Tetrahydrodipicolinate + H2O <=> CoA + N-Succinyl-2-L-amino-6-oxoheptanedioate (R04365, EC 2.3.1.117). Catalysed by 2,3,4,5-tetrahydropyridine-2,6-dicarboxylate N-succinyltransferase: dapD (LDL57_03680).
6. N-Succinyl-2-L-amino-6-oxoheptanedioate <=> N-Succinyl-LL-2,6-diaminoheptanedioate. Reaction R04475.
7. N-Succinyl-LL-2,6-diaminoheptanedioate => LL-2,6-Diaminoheptanedioate. N-Succinyl-LL-2,6-diaminoheptanedioate + H2O <=> Succinate + LL-2,6-Diaminoheptanedioate (R02734, EC 3.5.1.18). Catalysed by succinyl-diaminopimelate desuccinylase: dapE (LDL57_07220).
8. LL-2,6-Diaminoheptanedioate <=> meso-2,6-Diaminoheptanedioate (R02735, EC 5.1.1.7). Catalysed by diaminopimelate epimerase: dapF (LDL57_01060).
9. meso-2,6-Diaminoheptanedioate => L-Lysine. meso-2,6-Diaminoheptanedioate <=> L-Lysine + CO2 (R00451, EC 4.1.1.20). Catalysed by diaminopimelate decarboxylase: lysA (LDL57_02590).

## Further reactions
  meso-2,6-Diaminoheptanedioate => UDP-N-acetylmuramoyl-L-alanyl-gamma-D-glutamyl-meso-2,6-diaminopimelate. ATP + UDP-N-acetylmuramoyl-L-alanyl-D-glutamate + meso-2,6-Diaminoheptanedioate <=> ADP + Orthophosphate + UDP-N-acetylmuramoyl-L-alanyl-gamma-D-glutamyl-meso-2,6-diaminopimelate (R02788, EC 6.3.2.13). Catalysed by UDP-N-acetylmuramoyl-L-alanyl-D-glutamate--2,6-diaminopimelate ligase: murE (LDL57_12145).
  UDP-N-acetylmuramoyl-L-alanyl-gamma-D-glutamyl-meso-2,6-diaminopimelate => UDP-N-acetylmuramoyl-L-alanyl-D-glutamyl-6-carboxy-L-lysyl-D-alanyl-D-alanine. ATP + UDP-N-acetylmuramoyl-L-alanyl-gamma-D-glutamyl-meso-2,6-diaminopimelate + D-Alanyl-D-alanine <=> ADP + Orthophosphate + UDP-N-acetylmuramoyl-L-alanyl-D-glutamyl-6-carboxy-L-lysyl-D-alanyl-D-alanine (R04617, EC 6.3.2.10). Catalysed by UDP-N-acetylmuramoyl-tripeptide--D-alanyl-D-alanine ligase: murF (LDL57_12140).
  L-Homoserine <=> L-Aspartate 4-semialdehyde. L-Homoserine + NAD+ <=> L-Aspartate 4-semialdehyde + NADH + H+ (R01773, EC 1.1.1.3). Catalysed by bifunctional aspartokinase / homoserine dehydrogenase 1: thrA; bifunctional aspartokinase / homoserine dehydrogenase 2: LDL57_15190.
  L-Homoserine <=> L-Aspartate 4-semialdehyde. L-Homoserine + NADP+ <=> L-Aspartate 4-semialdehyde + NADPH + H+ (R01775, EC 1.1.1.3). Catalysed by bifunctional aspartokinase / homoserine dehydrogenase 1: thrA; bifunctional aspartokinase / homoserine dehydrogenase 2: LDL57_15190.
